Organism: Saccharomyces cerevisiae S288C

Components:
- SNF1 (Carbon catabolite-derepressing protein kinase, UniProt P06782)
- SNF4 (5'-AMP-activated protein kinase subunit gamma, UniProt P12904)
- SIP1 (SNF1 protein kinase subunit beta-1, UniProt P32578)
- SIP2 (SNF1 protein kinase subunit beta-2, UniProt P34164)
- GAL83 (SNF1 protein kinase subunit beta-3, UniProt Q04739)

Evidence: machine learning method evidence used in automatic assertion (ECO:0008004)

Complex: Predicted complex GAL83-SIP1-SIP2-SNF1 and others
Complex Portal accession: CPX-27476